L-cysteine biosynthesis in Schistosoma margrebowiei

Class: Amino-acid biosynthesis. Proteins placed by automatic annotation (unreviewed entries).

Other members. Genes: SMRZ_LOCUS8461 (A0A183LXD6)
